Carbohydrate-active enzymes of one genome, by CAZy family (locus or protein name [GenBank protein]).
Glycoside Hydrolases (GH) in 127 proteins; GlycosylTransferases (GT) in 49 proteins; Polysaccharide Lyases (PL) in 7 proteins; Carbohydrate Esterases (CE) in 19 proteins; Auxiliary Activitys (AA) in 5 proteins; Carbohydrate-Binding Modules (CBM) in 62 proteins

GH1
  Sfla_1175 [ADW02626.1]
  Sfla_1248 [ADW02698.1]
  Sfla_1804 [ADW03239.1]
  Sfla_2191 [ADW03623.1]
  Sfla_4095 [ADW05507.1]
GH2
  Sfla_3816 [ADW05233.1]
  Sfla_5798 [ADW07188.1]
  Sfla_5893 [ADW07280.1]
GH2+CBM42
  Sfla_5898 [ADW07285.1]
GH2+CBMnc+GH2
  Sfla_0382 [ADW01848.1]
GH3
  Sfla_1819 [ADW03253.1]
  Sfla_2054 [ADW03488.1]
  Sfla_4123 [ADW05533.1]
  Sfla_4148 [ADW05557.1]
  Sfla_5737 [ADW07128.1]
  Sfla_6359 [ADW07716.1]
  Sfla_0764 [ADW02226.1]
GH4
  Sfla_4221 [ADW05629.1]
  Sfla_0729 [ADW02191.1]
GH5
  Sfla_4124 [ADW05534.1]
  Sfla_0913 [ADW02371.1]
GH5+CBM2
  Sfla_4025 [ADW05439.1]
GH6
  Sfla_0603 [ADW02065.1]
GH10
  Sfla_0058 [ADW01528.1]
GH10+CBM13
  Sfla_6212 [ADW07592.1]
GH10+CBM2
  Sfla_6008 [ADW07394.1]
GH11
  Sfla_6364 [ADW07721.1]
GH12
  Sfla_0771 [ADW02233.1]
GH12+CBM2
  Sfla_6354 [ADW07712.1]
GH13
  Sfla_4601 [ADW06003.1]
  Sfla_1171 [ADW02622.1]
  Sfla_1893 [ADW03327.1]
  Sfla_1894 [ADW03328.1]
  Sfla_5918 [ADW07305.1]
GH13+CBM20
  Sfla_4612 [ADW06013.1]
GH13+CBM41+CBM41+CBM48+GH13
  Sfla_4613 [ADW06014.1]
GH15
  Sfla_5043 [ADW06443.1]
  Sfla_4985 [ADW06386.1]
GH16
  Sfla_1899 [ADW03333.1]
  Sfla_5715 [ADW07106.1]
GH16+CBM13
  Sfla_0029 [ADW01511.1]
  Sfla_0378 [ADW01844.1]
GH18
  Sfla_0891 [ADW02349.1]
  Sfla_2201 [ADW03633.1]
  Sfla_5444 [ADW06841.1]
GH20
  Sfla_1061 [ADW02515.1]
  Sfla_2388 [ADW03817.1]
  Sfla_3951 [ADW05367.1]
GH23
  Sfla_2914 [ADW04341.1]
  Sfla_6516 [ADW07844.1]
GH25
  Sfla_0216 [ADW01684.1]
  Sfla_2007 [ADW03441.1]
GH26
  Sfla_0179 [ADW01647.1]
GH30+CBM13
  Sfla_1811 [ADW03246.1]
GH31
  Sfla_0763 [ADW02225.1]
  Sfla_1243 [ADW02693.1]
  Sfla_5474 [ADW06870.1]
GH33
  Sfla_1120 [ADW02574.1]
GH35
  Sfla_0177 [ADW01645.1]
GH36
  Sfla_0076 [ADW01545.1]
GH42
  Sfla_0769 [ADW02231.1]
  Sfla_4952 [ADW06353.1]
  Sfla_5911 [ADW07298.1]
  Sfla_0075 [ADW01544.1]
GH43
  Sfla_0778 [ADW02239.1]
  Sfla_1418 [ADW02858.1]
  Sfla_6160 [ADW07541.1]
GH43+CBM91
  Sfla_0360 [ADW01826.1]
  Sfla_4928 [ADW06329.1]
GH46
  Sfla_1047 [ADW02501.1]
  Sfla_1048 [ADW02502.1]
GH51
  Sfla_4415 [ADW05822.1]
GH51+CBM2
  Sfla_6289 [ADW07660.1]
GH55
  laminarin-degrading enzyme (Sfla_2164) [ADW03597.1]
GH64
  Sfla_0028 [ADW01510.1]
  Sfla_0129 [ADW01597.1]
  Sfla_1765 [ADW03201.1]
GH65
  Sfla_3309 [ADW04730.1]
GH74
  Sfla_0768 [ADW02230.1]
GH74+CBM2
  Sfla_5707 [ADW07099.1]
GH75
  Sfla_0970 [ADW02426.1]
GH77
  Sfla_4230 [ADW05638.1]
GH84
  Sfla_1448 [ADW02888.1]
GH84+CBM32
  Sfla_4228 [ADW05636.1]
GH87+CBM32
  Sfla_0914 [ADW02372.1]
GH92
  Sfla_0365 [ADW01831.1]
GH95
  Sfla_0770 [ADW02232.1]
GH109
  Sfla_6181 [ADW07561.1]
GH114
  Sfla_0296 [ADW01763.1]
GH154
  Sfla_0593 [ADW02055.1]
GH158+CBM32
  Sfla_0461 [ADW01927.1]
GH171
  Sfla_5133 [ADW06532.1]
GH178
  Sfla_4513 [ADW05917.1]
GHnc
  Sfla_0698 [ADW02160.1]
  Sfla_4830 [ADW06231.1]
  Sfla_5013 [ADW06414.1]
  Sfla_1775 [ADW03210.1]
  Sfla_5960 [ADW07346.1]
  Sfla_2238 [ADW03669.1]
GHnc+CBM50
  Sfla_0453 [ADW01919.1]
  Sfla_3306 [ADW04727.1]
  Sfla_3800 [ADW05217.1]
  Sfla_3801 [ADW05218.1]
GT1
  Sfla_1162 [ADW02613.1]
  Sfla_5094 [ADW06494.1]
GT2
  Sfla_5449 [ADW06846.1]
  Sfla_0041 [ADW01518.1]
  Sfla_1159 [ADW02611.1]
  Sfla_1358 [ADW02799.1]
  Sfla_1919 [ADW03353.1]
  Sfla_2378 [ADW03807.1]
  Sfla_3061 [ADW04486.1]
  Sfla_3862 [ADW05279.1]
  Sfla_3874 [ADW05291.1]
  Sfla_3910 [ADW05326.1]
  Sfla_3911 [ADW05327.1]
  Sfla_3914 [ADW05330.1]
  Sfla_3917 [ADW05333.1]
  Sfla_4283 [ADW05691.1]
  Sfla_4297 [ADW05705.1]
  Sfla_5785 [ADW07175.1]
  Sfla_5954 [ADW07340.1]
GT4
  Sfla_4511 [ADW05915.1]
  Sfla_5339 [ADW06736.1]
  Sfla_4686 [ADW06087.1]
  Sfla_1359 [ADW02800.1]
  Sfla_1363 [ADW02804.1]
  Sfla_2117 [ADW03551.1]
  Sfla_2850 [ADW04278.1]
  Sfla_3916 [ADW05332.1]
  Sfla_4286 [ADW05694.1]
  Sfla_5068 [ADW06468.1]
  Sfla_5569 [ADW06964.1]
  Sfla_5967 [ADW07353.1]
  Sfla_5972 [ADW07358.1]
  Sfla_5037 [ADW06438.1]
GT20
  Sfla_2796 [ADW04224.1]
GT28
  Sfla_4736 [ADW06137.1]
  Sfla_6106 [ADW07488.1]
GT35
  Sfla_1892 [ADW03326.1]
GT39
  Sfla_3742 [ADW05160.1]
GT51
  Sfla_3158 [ADW04579.1]
  Sfla_3398 [ADW04819.1]
  Sfla_4003 [ADW05417.1]
  Sfla_2228 [ADW03659.1]
GT81
  Sfla_2795 [ADW04223.1]
GT87+GT87
  Sfla_4494 [ADW05898.1]
GTnc
  Sfla_0651 [ADW02113.1]
  Sfla_4287 [ADW05695.1]
  Sfla_4538 [ADW05941.1]
PL1
  Sfla_1416 [ADW02856.1]
  Sfla_4931 [ADW06332.1]
PL3
  Sfla_4934 [ADW06335.1]
PL8
  Sfla_2926 [ADW04353.1]
PL9
  Sfla_0928 [ADW02386.1]
PL11
  Sfla_5890 [ADW07277.1]
PL26
  Sfla_5306 [ADW06703.1]
CE1
  Sfla_4501 [ADW05905.1]
CE2
  Sfla_0998 [ADW02454.1]
CE4
  Sfla_0426 [ADW01892.1]
  Sfla_2008 [ADW03442.1]
  Sfla_3317 [ADW04738.1]
  Sfla_6109 [ADW07491.1]
CE4+CBM2
  Sfla_5849 [ADW07236.1]
CE4+GT2
  Sfla_0893 [ADW02351.1]
  Sfla_3934 [ADW05350.1]
CE7
  Sfla_0280 [ADW01748.1]
  Sfla_1119 [ADW02573.1]
CE8
  Sfla_0773 [ADW02235.1]
  Sfla_4932 [ADW06333.1]
CE9
  Sfla_2801 [ADW04229.1]
CE12
  Sfla_0219 [ADW01687.1]
  Sfla_4930 [ADW06331.1]
CE14
  Sfla_3318 [ADW04739.1]
  Sfla_2303 [ADW03732.1]
  Sfla_2168 [ADW03600.1]
AA10
  Sfla_4066 [ADW05478.1]
  Sfla_0248 [ADW01716.1]
  Sfla_5099 [ADW06499.1]
AA10+CBM2
  Sfla_6353 [ADW07711.1]
  Sfla_1239 [ADW02689.1]
CBM2+GH18
  Sfla_1949 [ADW03383.1]
  Sfla_4091 [ADW05503.1]
CBM2+GH48
  Sfla_6038 [ADW07424.1]
CBM2+GH5
  Sfla_1774 [ADW03209.1]
CBM2+GH6
  Sfla_6036 [ADW07422.1]
CBM3+GHnc
  Sfla_1062 [ADW02516.1]
CBM4+GH9+CBM2
  Sfla_0181 [ADW01649.1]
CBM5+GH19
  Sfla_3368 [ADW04789.1]
CBM6
  Sfla_0608 [ADW02070.1]
  Sfla_0841 [ADW02300.1]
CBM6+CBM13
  Sfla_6206 [ADW07586.1]
CBM11+GH3
  Sfla_1803 [ADW03238.1]
CBM13
  Sfla_1445 [ADW02885.1]
  Sfla_6207 [ADW07587.1]
CBM13+GH18
  Sfla_0377 [ADW01843.1]
CBM13+GH62
  Sfla_6211 [ADW07591.1]
CBM16+GH18
  Sfla_1663 [ADW03100.1]
  Sfla_2271 [ADW03701.1]
CBM25+CBM25+GH13
  Sfla_5906 [ADW07293.1]
CBM32+CBM32
  Sfla_6296 [ADW07666.1]
CBM32+CBM32+CBM32+GH87
  Sfla_5914 [ADW07301.1]
CBM32+GH55
  laminarin-degrading enzyme (Sfla_5710) [ADW07102.1]
CBM35
  Sfla_0173 [ADW01641.1]
CBM48+GH13
  Sfla_1170 [ADW02621.1]
  Sfla_1176 [ADW02627.1]
  Sfla_1883 [ADW03317.1]
  Sfla_1896 [ADW03330.1]
CBM50
  Sfla_0637 [ADW02099.1]
CBM50+GHnc
  Sfla_1400 [ADW02840.1]
CBM61+GH53
  Sfla_4953 [ADW06354.1]
CBM67+GH78
  Sfla_5912 [ADW07299.1]
CBMnc
  Sfla_5899 [ADW07286.1]
  Sfla_1851 [ADW03285.1]
CBMnc+GH92
  Sfla_1235 [ADW02685.1]

This is Streptomyces pratensis ATCC 33331.